One subsystem of Path2Models BMID000000140887, a genome-scale metabolic model of Monosiga brevicollis MX1: 12 reactions and 10 genes.
The model assigns no subsystems; reactions are grouped by the KEGG pathway of their KEGG reaction, so a group may be only a fragment of its pathway. Arrows are two-way because the pipeline did not curate directions.

1. Palmitate:CoA ligase (AMP-forming), EC 6.2.1.12, 6.2.1.3
   diphosphate(3-) + AMP + palmitoyl-CoA ⇌ palmitate + CoA + ATP  (intracellular)
   Genes: MONBRDRAFT_26936 or MONBRDRAFT_33146 or MONBRDRAFT_38583 or MONBRDRAFT_29102 or MONBRDRAFT_34173

2. R07763, EC 1.1.1.100
   H(+) + 3-Oxostearoyl-[acp] + NADPH ⇌ 3-Hydroxyoctadecanoyl-[acp] + NADP(+)  (intracellular)
   Genes: MONBRDRAFT_38222

3. R07762, EC 2.3.1.179, 2.3.1.199, 2.3.1.41
   CO(2) + 3-Oxostearoyl-[acp] + holo-[acyl-carrier protein] ⇌ carboxyacetyl-[acyl-carrier protein] + palmitoyl-[acyl-carrier protein]  (intracellular)
   Genes: MONBRDRAFT_34033 or MONBRDRAFT_33213

4. Tetradecanoyl-[acyl-carrier protein]:malonyl-[acyl-carrier-protein] C-acyltransferase (decarboxylating), EC 2.3.1.179, 2.3.1.180, 2.3.1.41, 2.3.1.85, 2.3.1.86
   CO(2) + 3-oxopalmitoyl-[acyl-carrier protein] + holo-[acyl-carrier protein] ⇌ carboxyacetyl-[acyl-carrier protein] + myristoyl-[acyl-carrier protein]  (intracellular)
   Genes: MONBRDRAFT_34033

5. dodecanoyl-[acyl-carrier-protein]:malonyl-[acyl-carrier-protein] C-acyltransferase (decarboxylating), EC 2.3.1.179, 2.3.1.180, 2.3.1.41, 2.3.1.85, 2.3.1.86
   CO(2) + 3-Oxotetradecanoyl-[acp] + holo-[acyl-carrier protein] ⇌ carboxyacetyl-[acyl-carrier protein] + a dodecanoyl-[acp]  (intracellular)
   Genes: MONBRDRAFT_34033

6. Decanoyl-[acyl-carrier protein]:malonyl-[acyl-carrier-protein] C-acyltransferase (decarboxylating), EC 2.3.1.179, 2.3.1.180, 2.3.1.41, 2.3.1.85, 2.3.1.86
   CO(2) + 3-Oxododecanoyl-[acp] + holo-[acyl-carrier protein] ⇌ decanoyl-[acyl-carrier protein] + carboxyacetyl-[acyl-carrier protein]  (intracellular)
   Genes: MONBRDRAFT_34033

7. Octanoyl-[acyl-carrier protein]:malonyl-[acyl-carrier-protein] C-acyltransferase (decarboxylating), EC 2.3.1.179, 2.3.1.180, 2.3.1.41, 2.3.1.85, 2.3.1.86
   CO(2) + 3-Oxodecanoyl-[acp] + holo-[acyl-carrier protein] ⇌ carboxyacetyl-[acyl-carrier protein] + octanoyl-[acyl-carrier protein]  (intracellular)
   Genes: MONBRDRAFT_34033

8. hexanoyl-[acyl-carrier protein]:malonyl-[acyl-carrier-protein] C-acyltransferase (decarboxylating), EC 2.3.1.179, 2.3.1.180, 2.3.1.41, 2.3.1.85, 2.3.1.86
   CO(2) + 3-Oxooctanoyl-[acp] + holo-[acyl-carrier protein] ⇌ carboxyacetyl-[acyl-carrier protein] + Hexanoyl-[acp]  (intracellular)
   Genes: MONBRDRAFT_34033

9. butyryl-[acyl-carrier protein]:malonyl-[acyl-carrier-protein] C-acyltransferase (decarboxylating), EC 2.3.1.179, 2.3.1.180, 2.3.1.41, 2.3.1.85, 2.3.1.86
   CO(2) + 3-Oxohexanoyl-[acp] + holo-[acyl-carrier protein] ⇌ carboxyacetyl-[acyl-carrier protein] + Butyryl-[acp]  (intracellular)
   Genes: MONBRDRAFT_34033

10. Malonyl-CoA:[acyl-carrier-protein] S-malonyltransferase, EC 2.3.1.0, 2.3.1.39, 2.3.1.85, 2.3.1.86
   CoA + carboxyacetyl-[acyl-carrier protein] ⇌ malonyl-CoA(5-) + holo-[acyl-carrier protein]  (intracellular)
   Genes: MONBRDRAFT_35464

11. Acyl-[acyl-carrier-protein]:malonyl-[acyl-carrier-protein] C-acyltransferase (decarboxylating), EC 2.3.1.179, 2.3.1.180, 2.3.1.41, 2.3.1.85, 2.3.1.86
   acetyl-[acyl-carrier protein] + carboxyacetyl-[acyl-carrier protein] ⇌ acetoacetyl-[acyl-carrier protein] + CO(2) + holo-[acyl-carrier protein]  (intracellular)
   Genes: MONBRDRAFT_34033

12. Acetyl-CoA:carbon-dioxide ligase (ADP-forming), EC 6.4.1.2
   H(+) + malonyl-CoA(5-) + ADP + phosphate ⇌ acetyl-CoA(4-) + ATP + bicarbonate  (intracellular)
   Genes: MONBRDRAFT_10823

Genes: MONBRDRAFT_34033, MONBRDRAFT_33213, MONBRDRAFT_35464, MONBRDRAFT_26936, MONBRDRAFT_33146, MONBRDRAFT_38583, MONBRDRAFT_29102, MONBRDRAFT_34173, MONBRDRAFT_10823, MONBRDRAFT_38222

Subsystem: Fatty acid biosynthesis